Methylglyoxal degradation in Novilysobacter ciconiae

Class: Secondary metabolite metabolism. Proteins placed by automatic annotation (unreviewed entries).

Sub-pathway: (R)-lactate from methylglyoxal
Step 2 of 2: hydroxyacylglutathione hydrolase (EC 3.1.2.6). Genes: gloB (INQ41_09860, A0A7S6UET5)
  an S-(2-hydroxyacyl)glutathione + H2O = a 2-hydroxy carboxylate + glutathione + H(+) [RHEA:21864]
